Nitrogen metabolism in Cyphellophora attinorum

Class: Energy metabolism. Proteins placed by automatic annotation (unreviewed entries).

Member: glutamate synthase (NADH) (EC 1.4.1.14). Genes: AB675_2936 (A0A0N1H4R8)
  2 L-glutamate + NAD(+) = L-glutamine + 2-oxoglutarate + NADH + H(+) [RHEA:13753]
